Organism: Micromonospora echinaurantiaca. Proteins placed by automatic annotation (unreviewed entries).

Sub-pathway: N-formimidoyl-L-glutamate from L-histidine
Step 1 of 3: histidine ammonia-lyase (EC 4.3.1.3). Genes: GA0070609_4675 (A0A1C5JNQ4)
  L-histidine = trans-urocanate + NH4(+) [RHEA:21232]
Step 2 of 3: urocanate hydratase (EC 4.2.1.49). Genes: hutU (GA0070609_4671, A0A1C5JNT7)
  4-imidazolone-5-propanoate = trans-urocanate + H2O [RHEA:13101]
Step 3 of 3: imidazolonepropionase (EC 3.5.2.7). Genes: hutI (GA0070609_4674, A0A1C5JNQ0)
  4-imidazolone-5-propanoate + H2O = N-formimidoyl-L-glutamate [RHEA:23660]

Pathway: L-histidine degradation into L-glutamate (amino-acid degradation) in Micromonospora echinaurantiaca.
